# DNA replication - Methanobrevibacter olleyae
KEGG pathway mol03030
Organism: Methanobrevibacter olleyae (Prokaryotes > Archaea > Methanobacteriota > Methanobrevibacter)
Projected from a reference pathway through KEGG orthologs, so not all of it need apply to this organism.
Class: Genetic Information Processing > Replication and repair

A complex network of interacting proteins and enzymes is required for DNA replication. Generally, DNA replication follows a multistep enzymatic pathway. At the DNA replication fork, a DNA helicase (DnaB or MCM complex) precedes the DNA synthetic machinery and unwinds the duplex parental DNA in cooperation with the SSB or RPA. On the leading strand, replication occurs continuously in a 5 to 3 direction, whereas on the lagging strand, DNA replication occurs discontinuously by synthesis and joining of short Okazaki fragments. In prokaryotes, the leading strand replication apparatus consists of a DNA polymerase (pol III core), a sliding clamp (beta), and a clamp loader (gamma delta complex). The DNA primase (DnaG) is needed to form RNA primers. Normally, during replication of the lagging-strand DNA template, an RNA primer is removed either by an RNase H or by the 5 to 3 exonuclease activity of DNA pol I, and the DNA ligase joins the Okazaki fragments. In eukaryotes, three DNA polymerases (alpha, delta, and epsilon) have been identified. DNA primase forms a permanent complex with DNA polymerase alpha. PCNA and RFC function as a clamp and a clamp loader. FEN 1 and RNase H1 remove the RNA from the Okazaki fragments and DNA ligase I joins the DNA.

## Genes
- YLM1_0351: DNA primase DnaG [K02316; EC 2.7.7.101]
- YLM1_1295: ribonuclease HII RnhB [K03470; EC 3.1.26.4]
- YLM1_1422: DNA polymerase family B PolB1 [K02319; EC 2.7.7.7]
- YLM1_1041: DNA polymerase family B PolB2 [K02319; EC 2.7.7.7]
- YLM1_1616: DNA polymerase small subunit DP1 PolD1 [K02323; EC 2.7.7.7]
- YLM1_0010: DNA polymerase large subunit DP2 PolD2 [K02322; EC 2.7.7.7]
- YLM1_0252: replicative DNA helicase Mcm [K10726; EC 5.6.2.3]
- YLM1_0527: DNA primase small subunit PriA [K02683; EC 2.7.7.102]
- YLM1_0525: DNA primase large subunit PriB [K18882]
- YLM1_1557: replication factor A [K07466]
- YLM1_1506: DNA polymerase sliding clamp subunit PCNA family Pcn [K04802]
- YLM1_0729: replication factor C small subunit RfcS [K04801]
- YLM1_0730: replication factor C large subunit RfcL [K04800]
- YLM1_0053: flap endonuclease Fen [K04799; EC 3.1.-.-]
- YLM1_0121: ATP-dependent DNA ligase DnlI [K10747; EC 6.5.1.1, 6.5.1.6, 6.5.1.7]
